# RNA processing > pre-mRNA splicing > spliceosome-associated non-snRNP factor activities > splicing factor (RS31/40/41)

Organism: Triticum turgidum
Source: MapMan bin assignment (PLAZA 5.0)

Genes assigned to this bin (6):
TRITD2Av1G002280, TRITD6Av1G015290, TRITD2Bv1G002880, TRITD5Av1G257670, TRITD4Bv1G207390, TRITD6Bv1G021670

Identifier: 16.2.6.3
Parent bin: RNA processing > pre-mRNA splicing > spliceosome-associated non-snRNP factor activities
